FMN biosynthesis in Bartonella bovis 91-4

Class: Cofactor biosynthesis. Proteins placed by automatic annotation (unreviewed entries).

Sub-pathway: FMN from riboflavin (ATP route)
Step 1 of 1: riboflavin kinase (EC 2.7.1.26); FAD synthase (EC 2.7.7.2). Genes: ribF (BBbe_11020, N6VGG9)
  riboflavin + ATP = FMN + ADP + H(+) [RHEA:14357]
  FMN + ATP + H(+) = FAD + diphosphate [RHEA:17237]
